Pathway: Aminoacyl-tRNA biosynthesis - Thalassotalea fonticola
KEGG pathway tft00970
Organism: Thalassotalea fonticola (Prokaryotes > Bacteria > other Gammaproteobacteria > Thalassotalea)
Projected from a reference pathway through KEGG orthologs, so not all of it need apply to this organism.
Only part of this genome's gene assignments is listed here.
Class: Genetic Information Processing > Translation

## Reactions
* L-Tyrosine => L-Tyrosyl-tRNA(Tyr). ATP + L-Tyrosine + tRNA(Tyr) <=> AMP + Diphosphate + L-Tyrosyl-tRNA(Tyr) (R02918, EC 6.1.1.1). Catalysed by tyrosyl-tRNA synthetase: tyrS (RI844_17495).
* L-Alanine => L-Alanyl-tRNA. ATP + L-Alanine + tRNA(Ala) <=> AMP + Diphosphate + L-Alanyl-tRNA (R03038, EC 6.1.1.7). Catalysed by alanyl-tRNA synthetase: alaS (RI844_18655).
* L-Arginine => L-Arginyl-tRNA(Arg). ATP + L-Arginine + tRNA(Arg) <=> AMP + Diphosphate + L-Arginyl-tRNA(Arg) (R03646, EC 6.1.1.19). Catalysed by arginyl-tRNA synthetase: argS (RI844_07725).
* L-Asparagine => L-Asparaginyl-tRNA(Asn). ATP + L-Asparagine + tRNA(Asn) <=> AMP + Diphosphate + L-Asparaginyl-tRNA(Asn) (R03648, EC 6.1.1.22). Catalysed by asparaginyl-tRNA synthetase: asnS (RI844_04065).
* L-Cysteine => L-Cysteinyl-tRNA(Cys). ATP + L-Cysteine + tRNA(Cys) <=> AMP + Diphosphate + L-Cysteinyl-tRNA(Cys) (R03650, EC 6.1.1.16). Catalysed by cysteinyl-tRNA synthetase: cysS (RI844_19925).
* L-Glutamine => Glutaminyl-tRNA. ATP + L-Glutamine + tRNA(Gln) <=> AMP + Diphosphate + Glutaminyl-tRNA (R03652, EC 6.1.1.18). Catalysed by glutaminyl-tRNA synthetase: glnS (RI844_02930).
* Glycine => Glycyl-tRNA(Gly). ATP + Glycine + tRNA(Gly) <=> AMP + Diphosphate + Glycyl-tRNA(Gly) (R03654, EC 6.1.1.14). Catalysed by glycyl-tRNA synthetase alpha chain: glyQ (RI844_13950); glycyl-tRNA synthetase beta chain: glyS (RI844_13955).
* L-Histidine => L-Histidyl-tRNA(His). ATP + L-Histidine + tRNA(His) <=> AMP + Diphosphate + L-Histidyl-tRNA(His) (R03655, EC 6.1.1.21). Catalysed by histidyl-tRNA synthetase: hisS (RI844_17970).
* L-Isoleucine => L-Isoleucyl-tRNA(Ile). ATP + L-Isoleucine + tRNA(Ile) <=> AMP + Diphosphate + L-Isoleucyl-tRNA(Ile) (R03656, EC 6.1.1.5). Catalysed by isoleucyl-tRNA synthetase: ileS (RI844_08120).
* L-Leucine => L-Leucyl-tRNA. ATP + L-Leucine + tRNA(Leu) <=> AMP + Diphosphate + L-Leucyl-tRNA (R03657, EC 6.1.1.4). Catalysed by leucyl-tRNA synthetase: leuS (RI844_19710).
* L-Lysine => L-Lysyl-tRNA. ATP + L-Lysine + tRNA(Lys) <=> AMP + Diphosphate + L-Lysyl-tRNA (R03658, EC 6.1.1.6). Catalysed by lysyl-tRNA synthetase, class II: lysS (RI844_18435).
* L-Methionine => L-Methionyl-tRNA. ATP + L-Methionine + tRNA(Met) <=> AMP + Diphosphate + L-Methionyl-tRNA (R03659, EC 6.1.1.10). Catalysed by methionyl-tRNA synthetase: metG (RI844_04630).
* L-Methionyl-tRNA + 10-Formyltetrahydrofolate <=> Tetrahydrofolate + N-Formylmethionyl-tRNA (R03940, EC 2.1.2.9). Catalysed by methionyl-tRNA formyltransferase: fmt (RI844_13995).
* L-Phenylalanine => L-Phenylalanyl-tRNA(Phe). ATP + L-Phenylalanine + tRNA(Phe) <=> AMP + Diphosphate + L-Phenylalanyl-tRNA(Phe) (R03660, EC 6.1.1.20). Catalysed by phenylalanyl-tRNA synthetase alpha chain: pheS (RI844_05565); phenylalanyl-tRNA synthetase beta chain: pheT (RI844_05560).
* L-Serine => L-Seryl-tRNA(Ser). ATP + L-Serine + tRNA(Ser) <=> AMP + Diphosphate + L-Seryl-tRNA(Ser) (R03662, EC 6.1.1.11). Catalysed by seryl-tRNA synthetase: serS (RI844_03730).
* L-Threonine => L-Threonyl-tRNA(Thr). ATP + L-Threonine + tRNA(Thr) <=> AMP + Diphosphate + L-Threonyl-tRNA(Thr) (R03663, EC 6.1.1.3). Catalysed by threonyl-tRNA synthetase: thrS (RI844_03145).
* L-Tryptophan => L-Tryptophanyl-tRNA(Trp). ATP + L-Tryptophan + tRNA(Trp) <=> AMP + Diphosphate + L-Tryptophanyl-tRNA(Trp) (R03664, EC 6.1.1.2). Catalysed by tryptophanyl-tRNA synthetase: trpS (RI844_15565).
* L-Aspartate => L-Aspartyl-tRNA(Asp). tRNA(Asp) + L-Aspartate + ATP <=> L-Aspartyl-tRNA(Asp) + Diphosphate + AMP (R05577, EC 6.1.1.12). Catalysed by aspartyl-tRNA synthetase: aspS (RI844_04860).
* L-Glutamate => L-Glutamyl-tRNA(Glu). tRNA(Glu) + L-Glutamate + ATP <=> L-Glutamyl-tRNA(Glu) + Diphosphate + AMP (R05578, EC 6.1.1.17). Catalysed by glutamyl-tRNA synthetase: gltX (RI844_06330).
* L-Serine => L-Seryl-tRNA(Sec). ATP + L-Serine + tRNA(Sec) <=> AMP + Diphosphate + L-Seryl-tRNA(Sec) (R08218, EC 6.1.1.11). Catalysed by seryl-tRNA synthetase: serS.

## Other genes on the map
* RI844_14790: tRNA-Arg [K14219]
* RI844_03400: tRNA-Asn [K14220]
* RI844_05425: tRNA-Asp [K14221]
* RI844_05430: tRNA-Asp [K14221]
* RI844_04600: tRNA-Glu [K14224]
* RI844_11420: tRNA-Ile [K14227]
* RI844_16265: tRNA-Tyr [K14236]
